One subsystem of Path2Models BMID000000141435, a genome-scale metabolic model of Leishmania infantum JPCM5: 10 reactions and 3 genes.
The model assigns no subsystems; reactions are grouped by the KEGG pathway of their KEGG reaction, so a group may be only a fragment of its pathway. Arrows are two-way because the pipeline did not curate directions.

- H(+) + NADH(2-) + folate ⇌ dihydrofolate(2-) + NAD(+) in the intracellular. dihydrofolate:NAD+ oxidoreductase (EC 1.5.1.3), encoded by DHFR-TS.
- H(+) + NADH(2-) + dihydrofolate(2-) ⇌ (6S)-5,6,7,8-tetrahydrofolate + NAD(+) in the intracellular. 5,6,7,8-tetrahydrofolate:NAD+ oxidoreductase (EC 1.5.1.3), encoded by DHFR-TS.
- 2 H(+) + 2 NADH(2-) + folate ⇌ (6S)-5,6,7,8-tetrahydrofolate + 2 NAD(+) in the intracellular. 5,6,7,8-tetrahydrofolate:NAD+ oxidoreductase (EC 1.5.1.3), encoded by DHFR-TS.
- H(+) + dihydrofolate(2-) + NADPH ⇌ NADP(+) + (6S)-5,6,7,8-tetrahydrofolate in the intracellular. 5,6,7,8-tetrahydrofolate:NADP+ oxidoreductase (EC 1.5.1.3), encoded by DHFR-TS.
- H(+) + NADPH + folate ⇌ dihydrofolate(2-) + NADP(+) in the intracellular. dihydrofolate:NADP+ oxidoreductase (EC 1.5.1.3), encoded by DHFR-TS.
- H(+) + dihydrofolate(2-) + ADP + phosphate ⇌ ATP + L-glutamate + 7,8-dihydropteroate in the intracellular. 7,8-dihydropteroate:L-glutamate ligase (ADP-forming) (EC 6.3.2.12, 6.3.2.17), encoded by FPGS.
- Tetrahydrofolyl-[Glu](n) + ATP + L-glutamate ⇌ Tetrahydrofolyl-[Glu](n) + ADP + phosphate in the intracellular. Tetrahydrofolyl-[Glu](n):L-glutamate gamma-ligase (ADP-forming) (EC 6.3.2.17), encoded by FPGS.
- ATP + (6S)-5,6,7,8-tetrahydrofolate + L-glutamate ⇌ a tetrahydrofolate-glutamate + ADP + phosphate in the intracellular. Tetrahydrofolate:L-glutamate gamma-ligase (ADP-forming) (EC 6.3.2.17), encoded by FPGS.
- 2 H(+) + 2 NADPH + folate ⇌ 2 NADP(+) + (6S)-5,6,7,8-tetrahydrofolate in the intracellular. 5,6,7,8-tetrahydrofolate:NADP+ oxidoreductase (EC 1.5.1.3), encoded by DHFR-TS.
- 3 H2O + 7,8-dihydroneopterin 3'-triphosphate(4-) ⇌ 2 H(+) + 3 phosphate + 7,8-dihydroneopterin in the intracellular. 2-Amino-4-hydroxy-6-(erythro-1,2,3-trihydroxypropyl) dihydropteridine triphosphate phosphohydrolase (alkaline optimum) (EC 3.1.3.1), encoded by LINJ_18_1040.

Genes: DHFR-TS, FPGS, LINJ_18_1040

Subsystem: Folate biosynthesis